# Glutathione metabolism - Fructilactobacillus hinvesii
KEGG pathway fhin00480
Organism: Fructilactobacillus hinvesii (Prokaryotes > Bacteria > Bacilli > Fructilactobacillus)
Derived from the reference map by orthology, which does not show that the pathway is active here.
Class: Metabolism > Metabolism of other amino acids

Reactions
L-Glutamate => gamma-L-Glutamyl-L-cysteine. ATP + L-Glutamate + L-Cysteine <=> ADP + Orthophosphate + gamma-L-Glutamyl-L-cysteine (R00894, EC 6.3.2.2). Catalysed by glutamate---cysteine ligase: M3M39_05540.
NADPH + Glutathione disulfide => NADP+ + Glutathione. 2 Glutathione + NADP+ <=> Glutathione disulfide + NADPH + H+ (R00115, EC 1.8.1.7). Catalysed by glutathione reductase (NADPH): M3M39_01825.
Glutathione => Glutathione disulfide. Hydrogen peroxide + 2 Glutathione <=> Glutathione disulfide + 2 H2O (R00274, EC 1.11.1.9). Catalysed by glutathione peroxidase: M3M39_03260.
Cys-Gly => Glycine + L-Cysteine. Cys-Gly + H2O <=> L-Cysteine + Glycine (R00899, EC 3.4.11.2). Catalysed by aminopeptidase N: M3M39_01140.
R-S-Cysteinylglycine => S-Substituted L-cysteine + Glycine. R-S-Cysteinylglycine + H2O <=> S-Substituted L-cysteine + Glycine (R04951, EC 3.4.11.2). Catalysed by aminopeptidase N: M3M39_01140.
NADP+ => NADPH. 6-Phospho-D-gluconate + NADP+ <=> D-Ribulose 5-phosphate + CO2 + NADPH + H+ (R01528, EC 1.1.1.44). Catalysed by 6-phosphogluconate dehydrogenase: gndA (M3M39_00945).
NADP+ => NADPH. beta-D-Glucose 6-phosphate + NADP+ <=> D-Glucono-1,5-lactone 6-phosphate + NADPH + H+ (R02736, EC 1.1.1.363, 1.1.1.49). Catalysed by glucose-6-phosphate 1-dehydrogenase: zwf (M3M39_00940).
